Polypeptide chain elongation in Catonella morbi ATCC 51271

Class: Protein biosynthesis. Proteins placed by automatic annotation (unreviewed entries).

Other members. Genes: efp (GCWU0000282_000855, V2Z9U5)
